Ubiquinone and other terpenoid-quinone biosynthesis - Vollenhovia emeryi
KEGG pathway vem00130
Organism: Vollenhovia emeryi (Eukaryotes > Animals > Insects > Hymenoptera)
The steps and any description are KEGG's general ones. This genome's genes are matched to them by orthology.
Class: Metabolism > Metabolism of cofactors and vitamins

Ubiquinone (UQ), also called coenzyme Q, and plastoquinone (PQ) are electron carriers in oxidative phosphorylation and photosynthesis, respectively. The quinoid nucleus of ubiquinone is derived from the shikimate pathway; 4-hydroxybenzoate is directly formed from chorismate in bacteria, while it can be formed from either chorismate or tyrosine in yeast. The following biosynthesis of terpenoid moiety involves reactions of prenylation, decarboxylation, and three hydroxylations alternating with three methylations. The order of these reactions are somewhat different between bacteria and yeast. Phylloquinone (vitamin K1), menaquinone (vitamin K2), and tocopherol (vitamin E) are fat-soluble vitamins. Phylloquinone is a compound present in all photosynthetic plants serving as a cofactor for photosystem I-mediated electron transport. Menaquinone is an obligatory component of the electron-transfer pathway in bacteria.

Ubiquinone biosynthesis, eukaryotes, 4-hydroxybenzoate + polyprenyl-PP => ubiquinone (module M00128, complete in this genome):
1) 4-Hydroxybenzoate + all-trans-Polyprenyl diphosphate => 4-Hydroxy-3-polyprenylbenzoate. all-trans-Polyprenyl diphosphate + 4-Hydroxybenzoate <=> 4-Hydroxy-3-polyprenylbenzoate + Diphosphate (R05000, EC 2.5.1.39). Catalysed by 4-hydroxybenzoate polyprenyltransferase: Coq2 (105570485).
2) 4-Hydroxy-3-polyprenylbenzoate => 3,4-Dihydroxy-5-polyprenylbenzoate. 4-Hydroxy-3-polyprenylbenzoate + 2 Reduced [2Fe-2S] ferredoxin + Oxygen + 2 H+ <=> 3,4-Dihydroxy-5-polyprenylbenzoate + 2 Oxidized [2Fe-2S] ferredoxin + H2O (R08770, EC 1.14.15.45). Catalysed by 4-hydroxy-3-polyprenylbenzoate 5-hydroxylase / 2-methoxy-6-polyprenylphenol 4-hydroxylase: Coq6 (105565812).
3) 3,4-Dihydroxy-5-polyprenylbenzoate => 3-Methoxy-4-hydroxy-5-polyprenylbenzoate. Reaction R08771. No gene is listed for this step.
4) 3-Methoxy-4-hydroxy-5-polyprenylbenzoate => 2-Polyprenyl-6-methoxyphenol. 3-Methoxy-4-hydroxy-5-polyprenylbenzoate <=> 2-Polyprenyl-6-methoxyphenol + CO2 (R08772, EC 4.1.1.130). Catalysed by 4-hydroxy-3-methoxy-5-polyprenylbenzoate decarboxylase: 105569002.
5) 2-Polyprenyl-6-methoxyphenol => 2-Methoxy-6-all-trans-polyprenyl-1,4-benzoquinol. 2-Polyprenyl-6-methoxyphenol + 2 Reduced [2Fe-2S] ferredoxin + Oxygen + 2 H+ <=> 2-Methoxy-6-all-trans-polyprenyl-1,4-benzoquinol + 2 Oxidized [2Fe-2S] ferredoxin + H2O (R13426, EC 1.14.15.46). Catalysed by 4-hydroxy-3-polyprenylbenzoate 5-hydroxylase / 2-methoxy-6-polyprenylphenol 4-hydroxylase: Coq6.
6) 2-Methoxy-6-all-trans-polyprenyl-1,4-benzoquinol => 5-Methoxy-2-methyl-3-(all-trans-polyprenyl)benzene-1,4-diol. S-Adenosyl-L-methionine + 2-Methoxy-6-all-trans-polyprenyl-1,4-benzoquinol <=> S-Adenosyl-L-homocysteine + 5-Methoxy-2-methyl-3-(all-trans-polyprenyl)benzene-1,4-diol (R09737, EC 2.1.1.201). Catalysed by 2-methoxy-6-polyprenyl-1,4-benzoquinol methylase: Coq5 (105570277).
7) 5-Methoxy-2-methyl-3-(all-trans-polyprenyl)benzene-1,4-diol <=> 2-Polyprenyl-3-methyl-6-methoxy-1,4-benzoquinone. Reaction R13456. No gene is listed for this step.
8) 2-Polyprenyl-3-methyl-6-methoxy-1,4-benzoquinone => 2-Polyprenyl-3-methyl-5-hydroxy-6-methoxy-1,4-benzoquinone. 2-Polyprenyl-3-methyl-6-methoxy-1,4-benzoquinone + NADH + Oxygen <=> 2-Polyprenyl-3-methyl-5-hydroxy-6-methoxy-1,4-benzoquinone + NAD+ + H2O (R13408, EC 1.14.13.253). Catalysed by 3-demethoxyubiquinone 3-hydroxylase (NADH): Coq7 (105569359).
9) 2-Polyprenyl-3-methyl-5-hydroxy-6-methoxy-1,4-benzoquinone <=> Ubiquinone. Reaction R08781. No gene is listed for this step.

Further reactions:
5-Methoxy-2-methyl-3-(all-trans-polyprenyl)benzene-1,4-diol => 3-Demethylubiquinol. 5-Methoxy-2-methyl-3-(all-trans-polyprenyl)benzene-1,4-diol + Reduced acceptor + Oxygen <=> 3-Demethylubiquinol + Acceptor + H2O (R12067, EC 1.14.99.60). Catalysed by 3-demethoxyubiquinol 3-hydroxylase: Coq7.
Phylloquinol => Vitamin K1 epoxide. Gla protein + Vitamin K1 epoxide + H2O <=> Gla protein precursor + Phylloquinol + CO2 + Oxygen (R05144, EC 4.1.1.90). Catalysed by vitamin K-dependent gamma-carboxylase: GC (105568543).
Vitamin K1 epoxide => Phylloquinone. Phylloquinone + Oxidized dithiothreitol + H2O <=> Vitamin K1 epoxide + Dithiothreitol (R03511, EC 1.17.4.4). Catalysed by vitamin-K-epoxide reductase (warfarin-sensitive): Vkor (105565949).
Links 2-Polyprenyl-3-methyl-6-methoxy-1,4-benzoquinone and 2-Polyprenyl-3-methyl-5-hydroxy-6-methoxy-1,4-benzoquinone. 2-Polyprenyl-3-methyl-6-methoxy-1,4-benzoquinone + Reduced acceptor + Oxygen <=> 2-Polyprenyl-3-methyl-5-hydroxy-6-methoxy-1,4-benzoquinone + Acceptor + H2O (R08775, EC 1.14.13.-). Catalysed by 3-demethoxyubiquinol 3-hydroxylase: Coq7.
Menaquinol => 2,3-Epoxymenaquinone. 2,3-Epoxymenaquinone + Gla protein + H2O <=> Menaquinol + Gla protein precursor + CO2 + Oxygen (R09991, EC 4.1.1.90). Catalysed by vitamin K-dependent gamma-carboxylase: GC.
2,3-Epoxymenaquinone => Menaquinone. 2,3-Epoxymenaquinone + Dithiothreitol <=> Menaquinone + Oxidized dithiothreitol + H2O (R09992, EC 1.17.4.4). Catalysed by vitamin-K-epoxide reductase (warfarin-sensitive): Vkor.
L-Tyrosine => 3-(4-Hydroxyphenyl)pyruvate. L-Tyrosine + 2-Oxoglutarate <=> 3-(4-Hydroxyphenyl)pyruvate + L-Glutamate (R00734, EC 2.6.1.5). Catalysed by tyrosine aminotransferase: Tat (105562064).
3-(4-Hydroxyphenyl)pyruvate => Homogentisate. 3-(4-Hydroxyphenyl)pyruvate + Oxygen <=> Homogentisate + CO2 (R02521, EC 1.13.11.27). Catalysed by 4-hydroxyphenylpyruvate dioxygenase: Hpd (105561361).
4-Coumarate => p-Coumaroyl-CoA. ATP + 4-Coumarate + CoA <=> AMP + Diphosphate + p-Coumaroyl-CoA (R01616, EC 6.2.1.12). Catalysed by 4-coumarate--CoA ligase: 105564474, 105564528, 105564532.
2-Polyprenyl-6-methoxyphenol + Oxygen <=> 2-Polyprenyl-6-methoxy-1,4-benzoquinone + H2O (R08773, EC 1.14.13.-). Catalysed by 4-hydroxy-3-polyprenylbenzoate 5-hydroxylase / 2-methoxy-6-polyprenylphenol 4-hydroxylase: Coq6.
2-Polyprenyl-6-methoxy-1,4-benzoquinone + S-Adenosyl-L-methionine <=> 2-Polyprenyl-3-methyl-6-methoxy-1,4-benzoquinone + S-Adenosyl-L-homocysteine (R08774). Catalysed by 2-methoxy-6-polyprenyl-1,4-benzoquinol methylase: Coq5.

Modules complete in this genome:
Ubiquinone biosynthesis, eukaryotes, 4-hydroxybenzoate + polyprenyl-PP => ubiquinone (M00128)
